Hyaluronan biosynthesis in Setophaga kirtlandii

Class: Glycan biosynthesis. Proteins placed by automatic annotation (unreviewed entries).

Member: hyaluronan synthase (EC 2.4.1.212). Genes: Has2 (SETKIR_R11577, A0A7L0Q7X4)
  N-acetyl-beta-D-glucosaminyl-(1->4)-[hyaluronan](n) + UDP-alpha-D-glucuronate = [hyaluronan](n+1) + UDP + H(+) [RHEA:12528]
  [hyaluronan](n) + UDP-N-acetyl-alpha-D-glucosamine = N-acetyl-beta-D-glucosaminyl-(1->4)-[hyaluronan](n) + UDP + H(+) [RHEA:20465]
